Capsule polysaccharide biosynthesis in Mycobacterium aquaticum

Class: Capsule biogenesis. Proteins placed by automatic annotation (unreviewed entries).

Member: glucose-1-phosphate adenylyltransferase (EC 2.7.7.27). Genes: glgC (BST13_35440, A0A1X0A0C6), glgC (BST13_07980, A0A1X0B5Z8)
  alpha-D-glucose 1-phosphate + ATP + H(+) = ADP-alpha-D-glucose + diphosphate [RHEA:12120]
